ZKSCAN1: predicted functional interactions
Reactome functional interaction network. Organism: Homo sapiens.

ZKSCAN1 has a predicted functional interaction (classifier score) with CHD3 (0.91), KLF8 (0.91), L3MBTL1 (0.91), MZF1 (0.94), OVOL3 (0.89), PCGF6 (0.91), SCRT1 (0.89), ZBTB24 (0.89), ZBTB48 (0.89), ZFP2 (0.89), ZFP3 (0.89), ZFP69B (0.89), ZKSCAN4 (0.97), ZKSCAN8 (0.97), ZNF10 (0.89), ZNF114 (0.89), ZNF124 (0.89), ZNF165 (0.89), ZNF169 (0.89), ZNF174 (0.94), ZNF18 (0.89), ZNF180 (0.89), ZNF19 (0.88), ZNF20 (0.89), ZNF202 (0.89), ZNF213 (0.97), ZNF215 (0.89), ZNF232 (0.97), ZNF239 (0.89), ZNF24 (0.95), ZNF251 (0.89), ZNF263 (0.91), ZNF266 (0.89), ZNF273 (0.89), ZNF287 (0.89), ZNF32 (0.89), ZNF322 (0.89), ZNF337 (0.89), ZNF341 (0.89), ZNF343 (0.94), ZNF35 (0.89), ZNF383 (0.88), ZNF391 (0.89), ZNF394 (0.89), ZNF396 (0.89), ZNF397 (0.97), ZNF398 (0.89), ZNF404 (0.89), ZNF417 (0.88), ZNF420 (0.91), ZNF425 (0.89), ZNF431 (0.88), ZNF436 (0.89), ZNF439 (0.89), ZNF440 (0.89), ZNF444 (0.97), ZNF445 (0.89), ZNF446 (0.97), ZNF449 (0.89), ZNF460 (0.89), ZNF483 (0.96), ZNF491 (0.89), ZNF496 (0.89), ZNF500 (0.89), ZNF501 (0.89), ZNF502 (0.89), ZNF546 (0.88), ZNF550 (0.89), ZNF555 (0.88), ZNF559 (0.89), ZNF564 (0.89), ZNF567 (0.89), ZNF587 (0.88), ZNF599 (0.89), ZNF614 (0.89), ZNF621 (0.89), ZNF628 (0.89), ZNF641 (0.89), ZNF646 (0.89), ZNF649 (0.89), ZNF664 (0.92), ZNF679 (0.89), ZNF69 (0.89), ZNF707 (0.89), ZNF778 (0.88), ZNF785 (0.88), ZNF79 (0.89), ZNF83 (0.89), ZNF835 (0.89), ZNF846 (0.89), ZSCAN16 (0.89), ZSCAN2 (0.89), ZSCAN20 (0.94), ZSCAN21 (0.96), ZSCAN22 (0.89), ZSCAN23 (0.97), ZSCAN25 (0.92), ZSCAN26 (0.88), ZSCAN29 (0.88), ZSCAN30 (0.88), ZSCAN31 (0.89), ZSCAN32 (0.97), ZSCAN4 (0.89), ZSCAN5A (0.89), ZSCAN5B (0.89), ZSCAN9 (0.88).